A KEGG organism pathway
Organism: Tritonibacter mobilis (Prokaryotes > Bacteria > Alphaproteobacteria > Tritonibacter)
Genes are placed on KEGG's reference pathway by orthology. The organism may not use every step.

Reaction sequence 1
1) L-Glutamate => L-Glutamyl 5-phosphate. ATP + L-Glutamate <=> ADP + L-Glutamyl 5-phosphate (R00239, EC 2.7.2.11). Catalysed by glutamate 5-kinase: K529_007350.
2) L-Glutamyl 5-phosphate => L-Glutamate 5-semialdehyde. L-Glutamate 5-semialdehyde + Orthophosphate + NADP+ <=> L-Glutamyl 5-phosphate + NADPH + H+ (R03313, EC 1.2.1.41). Catalysed by glutamate-5-semialdehyde dehydrogenase: proA (K529_007345).
3) L-Glutamate 5-semialdehyde <=> (S)-1-Pyrroline-5-carboxylate. L-Glutamate 5-semialdehyde <=> (S)-1-Pyrroline-5-carboxylate + H2O (R03314). Non-enzymatic.
4) (S)-1-Pyrroline-5-carboxylate <=> L-Proline. L-Proline + NADP+ <=> (S)-1-Pyrroline-5-carboxylate + NADPH + H+ (R01251, EC 1.5.1.2). Catalysed by pyrroline-5-carboxylate reductase: K529_010265, K529_019120.

Reaction sequence 2
1) L-Arginine => L-Ornithine. L-Arginine + H2O <=> L-Ornithine + Urea (R00551, EC 3.5.3.1). Catalysed by arginase: K529_007550.
2) L-Ornithine => Putrescine. L-Ornithine <=> Putrescine + CO2 (R00670, EC 4.1.1.17). Catalysed by ornithine decarboxylase: K529_020815.

Reaction sequence 3
1) L-Proline => (S)-1-Pyrroline-5-carboxylate. L-Proline + Quinone <=> (S)-1-Pyrroline-5-carboxylate + Hydroquinone (R01253, EC 1.5.5.2). Catalysed by RHH-type transcriptional regulator, proline utilization regulon repressor / proline dehydrogenase / delta 1-pyrroline-5-carboxylate dehydrogenase: K529_015575.
2) (S)-1-Pyrroline-5-carboxylate <=> L-Glutamate 5-semialdehyde. L-Glutamate 5-semialdehyde <=> (S)-1-Pyrroline-5-carboxylate + H2O (R03314). Non-enzymatic.
3) L-Glutamate 5-semialdehyde => L-Glutamate. L-Glutamate 5-semialdehyde + NADP+ + H2O <=> L-Glutamate + NADPH + H+ (R13148, EC 1.2.1.88). Catalysed by RHH-type transcriptional regulator, proline utilization regulon repressor / proline dehydrogenase / delta 1-pyrroline-5-carboxylate dehydrogenase: K529_015575.

Reaction sequence 4 (genes listed for only part of it)
1) L-Arginine => Agmatine. Reaction R00566. No gene is listed for this step.
2) Agmatine => Putrescine. Agmatine + H2O <=> Putrescine + Urea (R01157, EC 3.5.3.11). Catalysed by agmatinase: K529_008705.
3) New starting compound: S-Adenosyl-L-methionine => S-Adenosylmethioninamine. S-Adenosyl-L-methionine + H+ <=> S-Adenosylmethioninamine + CO2 (R00178, EC 4.1.1.50). Catalysed by S-adenosylmethionine decarboxylase: K529_006625.
4) S-Adenosylmethioninamine + Putrescine => Spermidine. S-Adenosylmethioninamine + Putrescine <=> 5'-Methylthioadenosine + Spermidine (R01920, EC 2.5.1.16). Catalysed by spermidine synthase: K529_006620, K529_021190.

Further reactions
- N4-Acetylaminobutanal => 4-Acetamidobutanoate. N4-Acetylaminobutanal + NAD+ + H2O <=> 4-Acetamidobutanoate + NADH + H+ (R05050, EC 1.2.1.3). Catalysed by aldehyde dehydrogenase (NAD+): K529_000435, K529_000550, K529_009330, K529_019960.
- gamma-L-Glutamylputrescine => gamma-Glutamyl-gamma-aminobutyraldehyde. gamma-L-Glutamylputrescine + H2O + Oxygen <=> gamma-Glutamyl-gamma-aminobutyraldehyde + Ammonia + Hydrogen peroxide (R07415, EC 1.4.3.-). Catalysed by gamma-glutamylputrescine oxidase: K529_004965.
- (S)-1-Pyrroline-5-carboxylate <=> L-Proline. L-Proline + NAD+ <=> (S)-1-Pyrroline-5-carboxylate + NADH + H+ (R01248, EC 1.5.1.2). Catalysed by pyrroline-5-carboxylate reductase: K529_010265, K529_019120.
- 4-Guanidinobutanamide => 4-Guanidinobutanoate. 4-Guanidinobutanamide + H2O <=> 4-Guanidinobutanoate + Ammonia (R03180, EC 3.5.1.4). Catalysed by amidase: K529_005660, K529_009055, K529_016605.
- 4-Guanidinobutanoate <=> 4-Aminobutanoate. 4-Guanidinobutanoate + H2O <=> 4-Aminobutanoate + Urea (R01990, EC 3.5.3.7). Catalysed by guanidinobutyrase: K529_008700.
- L-Arginine => 5-Guanidino-2-oxopentanoate. L-Arginine + Pyruvate <=> 5-Guanidino-2-oxopentanoate + L-Alanine (R08197, EC 2.6.1.84). Catalysed by arginine:pyruvate transaminase: K529_019675.
- 4-Aminobutyraldehyde => 4-Aminobutanoate. 4-Aminobutyraldehyde + NADP+ + H2O <=> 4-Aminobutanoate + NADPH + H+ (R01986, EC 1.2.1.3). Catalysed by aldehyde dehydrogenase (NAD+): K529_000435, K529_000550, K529_009330, K529_019960.
- 4-Aminobutyraldehyde => 4-Aminobutanoate. 4-Aminobutyraldehyde + NAD+ + H2O <=> 4-Aminobutanoate + NADH + H+ (R02549, EC 1.2.1.3). Catalysed by aldehyde dehydrogenase (NAD+): K529_000435, K529_000550, K529_009330, K529_019960.
- Putrescine => 4-Aminobutyraldehyde. Putrescine + Pyruvate <=> 4-Aminobutyraldehyde + L-Alanine (R08714, EC 2.6.1.113). Catalysed by putrescine---pyruvate transaminase: K529_015205.
- Creatine => Urea + Sarcosine. Creatine + H2O <=> Sarcosine + Urea (R01566, EC 3.5.3.3). Catalysed by creatinase: K529_011925.
- Creatinine => N-Methylhydantoin. Creatinine + H2O <=> N-Methylhydantoin + Ammonia (R02922, EC 3.5.4.21). Catalysed by cytosine/creatinine deaminase: K529_021815.
- L-Glutamate 5-semialdehyde => L-Glutamate. L-Glutamate 5-semialdehyde + NAD+ + H2O <=> L-Glutamate + NADH + H+ (R00245, EC 1.2.1.88). Catalysed by RHH-type transcriptional regulator, proline utilization regulon repressor / proline dehydrogenase / delta 1-pyrroline-5-carboxylate dehydrogenase: K529_015575.
- (S)-1-Pyrroline-5-carboxylate => L-Glutamate. (S)-1-Pyrroline-5-carboxylate + NAD+ + 2 H2O <=> L-Glutamate + NADH + H+ (R00707, EC 1.2.1.88). Catalysed by RHH-type transcriptional regulator, proline utilization regulon repressor / proline dehydrogenase / delta 1-pyrroline-5-carboxylate dehydrogenase: K529_015575.
- L-1-Pyrroline-3-hydroxy-5-carboxylate => Hydroxyproline. Hydroxyproline + NAD+ <=> L-1-Pyrroline-3-hydroxy-5-carboxylate + NADH + H+ (R03291, EC 1.5.1.2). Catalysed by pyrroline-5-carboxylate reductase: K529_010265, K529_019120.
- L-1-Pyrroline-3-hydroxy-5-carboxylate => Hydroxyproline. Hydroxyproline + NADP+ <=> L-1-Pyrroline-3-hydroxy-5-carboxylate + NADPH + H+ (R03293, EC 1.5.1.2). Catalysed by pyrroline-5-carboxylate reductase: K529_010265, K529_019120.
- L-4-Hydroxyglutamate semialdehyde => L-erythro-4-Hydroxyglutamate. L-erythro-4-Hydroxyglutamate + NADH + H+ <=> L-4-Hydroxyglutamate semialdehyde + NAD+ + H2O (R05051, EC 1.2.1.88). Catalysed by RHH-type transcriptional regulator, proline utilization regulon repressor / proline dehydrogenase / delta 1-pyrroline-5-carboxylate dehydrogenase: K529_015575.
- L-erythro-4-Hydroxyglutamate => (4R)-4-Hydroxy-2-oxoglutarate. L-erythro-4-Hydroxyglutamate + 2-Oxoglutarate <=> (4R)-4-Hydroxy-2-oxoglutarate + L-Glutamate (R05052, EC 2.6.1.1). Catalysed by aspartate aminotransferase: K529_021255; aspartate aminotransferase: K529_012670.
- L-erythro-4-Hydroxyglutamate => (4R)-4-Hydroxy-2-oxoglutarate. D-Aspartate + (4R)-4-Hydroxy-2-oxoglutarate <=> Oxaloacetate + L-erythro-4-Hydroxyglutamate (R05053, EC 2.6.1.21). Catalysed by D-alanine transaminase: K529_018945.
- L-1-Pyrroline-3-hydroxy-5-carboxylate => L-erythro-4-Hydroxyglutamate. L-1-Pyrroline-3-hydroxy-5-carboxylate + NAD+ + 2 H2O <=> L-erythro-4-Hydroxyglutamate + NADH + H+ (R04444, EC 1.2.1.88). Catalysed by RHH-type transcriptional regulator, proline utilization regulon repressor / proline dehydrogenase / delta 1-pyrroline-5-carboxylate dehydrogenase: K529_015575.
- L-1-Pyrroline-3-hydroxy-5-carboxylate => L-erythro-4-Hydroxyglutamate. L-1-Pyrroline-3-hydroxy-5-carboxylate + NADP+ + 2 H2O <=> L-erythro-4-Hydroxyglutamate + NADPH + H+ (R04445, EC 1.2.1.88). Catalysed by RHH-type transcriptional regulator, proline utilization regulon repressor / proline dehydrogenase / delta 1-pyrroline-5-carboxylate dehydrogenase: K529_015575.
- L-Ornithine <=> L-Proline. L-Ornithine <=> L-Proline + Ammonia (R00671, EC 4.3.1.12). Catalysed by ornithine cyclodeaminase: K529_007560.
- Peptide => L-Proline. Peptide + H2O <=> L-Proline + Peptide (R00135, EC 3.4.11.5). Catalysed by proline iminopeptidase: K529_000475, K529_014800.
- trans-3-Hydroxy-L-proline => 1-Pyrroline-2-carboxylate. trans-3-Hydroxy-L-proline <=> 1-Pyrroline-2-carboxylate + H2O (R04374, EC 4.2.1.77). Catalysed by trans-L-3-hydroxyproline dehydratase: K529_019735.

This pathway is Arginine and proline metabolism - Tritonibacter mobilis.
KEGG pathway rmb00330
Class: Metabolism > Amino acid metabolism

Modules complete in this genome
- Polyamine biosynthesis, arginine => ornithine => putrescine (M00134)
- Proline biosynthesis, glutamate => proline (M00015)
- Proline degradation, proline => glutamate (M00970)
